Organism: Beta vulgaris subsp. vulgaris
Source: SugarbeetCyc enzyme list, placed on PMN pathways by enzyme name (computationally predicted pathway/genome database)

Steps:
1. L-cysteine + hydrogen cyanide => hydrogen sulfide + 3-cyano-L-alanine + H+ (EC 4.4.1.9)
   enzyme: beta-cyanoalanine synthase, encoded by BV1_004430_OGPG, BV6_143250_CKDY
2. H+ + 2 H2O + 3-cyano-L-alanine => ammonium + L-aspartate (EC 3.5.5.4)
   enzyme: beta-cyano-L-alanine nitrilase, encoded by BV7_170820_GJWY
3. H+ + H2O + 3-cyano-L-alanine <=> L-asparagine (EC 4.2.1.65)
   enzyme: beta-cyano-L-alanine hydratase, encoded by BV7_170820_GJWY
   follows step 1

Genes (3): BV1_004430_OGPG, BV6_143250_CKDY, BV7_170820_GJWY

Pathway name: cyanide detoxification I

Identifier: ASPSYNII-PWY
Synonyms: asparagine biosynthesis II; β-cyanoalanine biosynthesis; cyanide detoxification
Pathway class: Degradation/Utilization/Assimilation - Other; L-asparagine Biosynthesis; Cyanide Detoxification
Linked pathways: hydrogen cyanide -> cyanide degradation
Evidence in the reference record: computational, curator inference
References: PMID 16786295, 11060302, 10889265

Summary (from the reference record of this pathway):
Since the early 1960s, studies have shown that C-14 labelled hydrocyanic acid can be incorporated to asparagine in the seedlings of an array of plants, including sorghum, barley, pea, flax, and soybean [PMID 4798760]. Enzymes that catalyze the two sequential reactions, β-cyanoalanine synthase and β-cyanoalanine hydrolase have been isolated and their enzyme activities have been confirmed in Arabidopsis and other higher plants[PMID 4627358, 11060302, 1055433, 10845460, 10889265]. However the significance of this pathway in asparagine biosynthesis is still not clear. It is argued that it may only serve a role in cyanide detoxification[PMID 4627358, 11060302]. Cyanide is toxic to all living cells. It is a by-product of ethylene biosynthesis in plants (see ethylene biosynthesis I (plants)) and is detoxified to β-cyanoalanine, a non-protein amino acid. β-cyanoalanine is wide-spread in higher plants and is neurotoxic to many animals. It can serve as a plant defense molecule against predators. In many plants, β-cyanoalanine can be further metabolized to asparagine and aspartate[PMID 11060302]. In addition to be a byproduct of ethylene biosynthesis, cyanide is also released from cyanogenic plants, as a defense mechanism (see linamarin degradation).
